A KEGG organism pathway
Organism: Methanosarcina flavescens (Prokaryotes > Archaea > Methanobacteriota > Methanosarcina)
Projected from a reference pathway through KEGG orthologs, so not all of it need apply to this organism.

[Reaction sequence 1 (genes listed for only part of it)]
(1) L-Aspartate => 4-Phospho-L-aspartate. ATP + L-Aspartate <=> ADP + 4-Phospho-L-aspartate (R00480, EC 2.7.2.4). Catalysed by aspartate kinase: AOB57_008865.
(2) 4-Phospho-L-aspartate => L-Aspartate 4-semialdehyde. L-Aspartate 4-semialdehyde + Orthophosphate + NADP+ <=> 4-Phospho-L-aspartate + NADPH + H+ (R02291, EC 1.2.1.11). Catalysed by aspartate-semialdehyde dehydrogenase: asd (AOB57_005145).
(3) L-Aspartate 4-semialdehyde <=> L-Homoserine. L-Homoserine + NAD+ <=> L-Aspartate 4-semialdehyde + NADH + H+ (R01773, EC 1.1.1.3). Catalysed by homoserine dehydrogenase: AOB57_011730. Alternatively: L-Homoserine + NADP+ <=> L-Aspartate 4-semialdehyde + NADPH + H+ (R01775, EC 1.1.1.3). Catalysed by homoserine dehydrogenase: AOB57_011730.
(4) L-Homoserine => O-Phospho-L-homoserine. Reaction R01771. No gene is listed for this step.
(5) O-Phospho-L-homoserine => L-Threonine. O-Phospho-L-homoserine + H2O <=> L-Threonine + Orthophosphate (R01466, EC 4.2.3.1). Catalysed by threonine synthase: AOB57_002550.

[Reaction sequence 2 (genes listed for only part of it)]
(1) 3-Phospho-D-glycerate <=> 3-Phosphonooxypyruvate. 3-Phospho-D-glycerate + NAD+ <=> 3-Phosphonooxypyruvate + NADH + H+ (R01513, EC 1.1.1.95). Catalysed by D-3-phosphoglycerate dehydrogenase / 2-oxoglutarate reductase: AOB57_005425.
(2) 3-Phosphonooxypyruvate <=> O-Phospho-L-serine. Reaction R04173. No gene is listed for this step.
(3) O-Phospho-L-serine => L-Serine. O-Phospho-L-serine + H2O <=> L-Serine + Orthophosphate (R00582, EC 3.1.3.3). Catalysed by phosphoserine phosphatase: serB (AOB57_007805).

[Further reactions]
* Glycine <=> L-Serine. 5,10-Methylenetetrahydrofolate + Glycine + H2O <=> Tetrahydrofolate + L-Serine (R00945, EC 2.1.2.1). Catalysed by glycine hydroxymethyltransferase: AOB57_011015.
* Betaine aldehyde => Betaine. Betaine aldehyde + NAD+ + H2O <=> Betaine + NADH + 2 H+ (R02565, EC 1.2.1.8). Catalysed by betaine-aldehyde dehydrogenase: AOB57_006380.
* Betaine aldehyde => Betaine. Betaine aldehyde + NADP+ + H2O <=> Betaine + NADPH + 2 H+ (R02566, EC 1.2.1.8). Catalysed by betaine-aldehyde dehydrogenase: AOB57_006380.
* L-Serine => L-Tryptophan. L-Serine + Indoleglycerol phosphate <=> L-Tryptophan + D-Glyceraldehyde 3-phosphate + H2O (R02722, EC 4.2.1.20). Catalysed by tryptophan synthase alpha chain: AOB57_013260; tryptophan synthase beta chain: trpB (AOB57_013265); tryptophan synthase beta chain: AOB57_010940.
* 2-Phospho-D-glycerate <=> 3-Phospho-D-glycerate (R01518, EC 5.4.2.11, 5.4.2.12). Catalysed by 2,3-bisphosphoglycerate-dependent phosphoglycerate mutase: AOB57_014175; 2,3-bisphosphoglycerate-independent phosphoglycerate mutase: AOB57_006655; 2,3-bisphosphoglycerate-independent phosphoglycerate mutase: AOB57_008870.

The pathway described above: Glycine, serine and threonine metabolism - Methanosarcina flavescens
KEGG pathway mfz00260
Class: Metabolism > Amino acid metabolism
